Protein homeostasis > ubiquitin-proteasome system > membrane-associated protein degradation > ER-associated protein degradation (ERAD) > substrate processing > deglycosylating peptide:N-glycanase (PNG1)
Citrus clementina, MapMan bin assignment (PLAZA 5.0)

Identifier: 19.2.4.2.3.4
Parent bin: Protein homeostasis > ubiquitin-proteasome system > membrane-associated protein degradation > ER-associated protein degradation (ERAD) > substrate processing

Genes assigned to this bin (1):
- LOC18040431 (peptide-N(4)-(N-acetyl-beta-glucosaminyl)asparagine amidase)
